Protein lipoylation via exogenous pathway in Botrytis elliptica

Class: Protein modification. Proteins placed by automatic annotation (unreviewed entries).

Other members. Genes: BELL_0443g00060 (A0A4Z1JFR3)
